# Vancomycin resistance - Pseudomonas tohonis
KEGG pathway ptw01502
Organism: Pseudomonas tohonis (Prokaryotes > Bacteria > other Gammaproteobacteria > Pseudomonas)
Genes are placed on KEGG's reference pathway by orthology. The organism may not use every step.
Class: Human Diseases > Drug resistance: antimicrobial

Vancomycin (VCM) is a glycopeptide antibiotic agent that inhibits the synthesis of peptidolgycan in the production of bacterial cell walls. It is active in most Gram-positive bacteria and acts by binding to the D-Ala-D-Ala C-terminus of pentapeptide, thus blocking the addition of subunits to the peptidoglycan backbone. The resistance to VCM was first described among enterococci in the late 1980s in Europe. Subsequently, vancomycin-resistant enteococci (VRE) have been observed in many countries. The genes encoding resistance are carried on plasmids that can tranfer themselves from cell to cell and on tranponsons that can jump from plamids to the chromosome. Up to now, at least six resistance operon types are characterized, namely VanA, VanB, VanC, VanD, VanE and VanG. The VanA and VanB operons are detected on plasmids or in the chromosome, whereas the rest are found in the chromosome. In addition, Streptomyces, which is non-pathogenic, non-glycopeptide-producing actinomycete, also shows high-level resistance to VCM. In Streptomyces, novel genes (vanK and vanJ) are characterized with no counterparts found in the resistance clusters of pathogenic bacteria. The expression of vancomycin resistance pathway is induced by the VanS-VanR two component system, and D-Ala-D-Lac or D-Ala-D-Ser dipsipeptides are formed in place of D-Ala-D-Ala dipeptide. Thus, VCM cannot bind to pentadepsipeptide[D-Lac] or pentadepsipeptide[D-Ser]. The D-Ala-D-Lac variation shows high levels of resistance to VCM, especially in VanA type, wheras the D-Ala-D-Ser variation shows low levels of resistance. The modified pepidoglycan can interact with cross-linking enzymes (PBPs), thus cell wall is successfully formed.

## Genes
* ddlB (TUM18999_13430): D-alanine--D-alanine ligase B [K01921; EC 6.3.2.4]
* alr_2 (TUM18999_54830): alanine racemase, biosynthetic [K01775; EC 5.1.1.1]
* alr_1 (TUM18999_01900): alanine racemase [K01775; EC 5.1.1.1]
* murF (TUM18999_13370): UDP-N-acetylmuramoyl-tripeptide--D-alanyl-D-alanine ligase [K01929; EC 6.3.2.10]
* mraY (TUM18999_13380): phospho-N-acetylmuramoyl-pentapeptide-transferase [K01000; EC 2.7.8.13]
* murG (TUM18999_13410): UDP-N-acetylglucosamine--N-acetylmuramyl-(pentapeptide) pyrophosphoryl-undecaprenol N-acetylglucosamine transferase [K02563; EC 2.4.1.227]
* TUM18999_34590: peptidase [K07260; EC 3.4.17.14]
